Gut microbiome atlas model msp_0251: Drug metabolism - cytochrome P450
Organism: unclassified Prevotella (metagenomic species pangenome msp_0251)
5 reactions.
The model file names no subsystems; reactions are grouped by the subsystem or pathway that their identifiers have in BiGG, VMH, KEGG or MetaCyc, so a group may be only a fragment of its pathway.

- GSH + Aldophosphamide ⇌ H2O + 4-Glutathionyl cyclophosphamide in the cytosol. aldophosphamide:glutathione R-transferase (EC 2.5.1.18), no gene assigned.
- NADH + H+ + Aldophosphamide ⇌ NAD + Alcophosphamide in the cytosol. alcophosphamide:NAD+ oxidoreductase (EC 1.1.1.1), no gene assigned.
- NADH + H+ + 3-Carbamoyl-2-phenylpropionaldehyde → NAD + 2-Phenyl-1,3-propanediol monocarbamate in the cytosol. 2-phenyl-1,3-propanediol monocarbamate:NAD+ oxidoreductase (EC 1.1.1.1), no gene assigned.
- NADH + H+ + 5-Phenyl-1,3-oxazinane-2,4-dione → NAD + 4-Hydroxy-5-phenyltetrahydro-1,3-oxazin-2-one in the cytosol. 4-hydroxy-5-phenyltetrahydro-1,3-oxazin-2-one:NAD+ oxidoreductase (EC 1.1.1.1), no gene assigned.
- H2O + Monoethylglycinexylidide ⇌ H+ + 2,6-DMA + N-Ethylglycine in the cytosol. Monoethylglycinexylidide amidohydrolase (EC 3.1.1.1), no gene assigned.